Protein biosynthesis > mRNA quality control > Exon Junction complex (EJC) > peripheral components > component ACINUS
Schrenkiella parvula, MapMan bin assignment (PLAZA 5.0)

Identifier: 17.3.1.2.4
Parent bin: Protein biosynthesis > mRNA quality control > Exon Junction complex (EJC) > peripheral components

Genes assigned to this bin (1):
- Sp7g36210
